A KEGG organism pathway
Organism: Oceanobacillus kimchii (Prokaryotes > Bacteria > Bacilli > Oceanobacillus)
Genes are placed on KEGG's reference pathway by orthology. The organism may not use every step.
Only part of this genome's gene assignments is listed here.

[Reactions]
- Chloroacetic acid => Glycolate. Chloroacetic acid + H2O <=> Glycolate + Hydrochloric acid (R05287, EC 3.8.1.2). Catalysed by 2-haloacid dehalogenase: ACN6MR_17120.

The pathway described above: Chloroalkane and chloroalkene degradation - Oceanobacillus kimchii
KEGG pathway okm00625
Class: Metabolism > Xenobiotics biodegradation and metabolism
